# Tmem237
Organism: Mus musculus (translated from human by orthology)
Evidence: text mining, prediction, high-throughput screens or automatic expansion of pathway diagrams; not curated as such by hand
Identifier: Q3V0J1
Protein name: Transmembrane protein 237

Text-mined or predicted regulation:
1. E2f4 (Transcription factor E2F4) regulates transcription of Tmem237 [HTRIdb, PAZAR, DoRothEA confidence D; PMID 17531812]
2. Transcription factors without a cited paper, each regulates transcription of Tmem237: Ets1, Foxa1, Gata2, Tfap2c [PAZAR, DoRothEA confidence D]